# Cutin, suberine and wax biosynthesis - Thermoleophilum album
KEGG pathway talu00073
Organism: Thermoleophilum album (Prokaryotes > Bacteria > Actinomycetota > Thermoleophilum)
Projected from a reference pathway through KEGG orthologs, so not all of it need apply to this organism.
Class: Metabolism > Lipid metabolism

[Reactions]
  Long-chain acyl-CoA + Primary alcohol => Wax ester. Long-chain acyl-CoA + Long-chain alcohol <=> CoA + Wax ester (R13459, EC 2.3.1.75). Catalysed by wax synthase / diacylglycerol O-acyltransferase: JDY09_05000, JDY09_07365.
  Long-chain acyl-CoA => Long-chain alcohol. Long-chain acyl-CoA + 2 NADPH + 2 H+ <=> Long-chain alcohol + 2 NADP+ + CoA (R10104, EC 1.2.1.84). Catalysed by alcohol-forming fatty acyl-CoA reductase: JDY09_07875.
